TGIF1: predicted functional interactions
Reactome functional interaction network. Organism: Homo sapiens.

TGIF1 has a predicted functional interaction (classifier score) with MED31 (0.89), MXD1 (0.90).